Organism: Oryza sativa Kitaake
Source: MapMan bin assignment (PLAZA 5.0)

Genes assigned to this bin (1):
- OsKitaake06g141700

MapMan bin: Photosynthesis > calvin cycle > ribulose-1,5-bisphosphat carboxylase/oxygenase (RuBisCo) activity > RuBisCo assembly > assembly factor (BSD2)
Identifier: 1.2.1.2.7
Parent bin: Photosynthesis > calvin cycle > ribulose-1,5-bisphosphat carboxylase/oxygenase (RuBisCo) activity > RuBisCo assembly
